Organism: Streptomyces antimycoticus. Proteins placed by automatic annotation (unreviewed entries).

Sub-pathway: UDP from UMP (UMPK route)
Step 1 of 1: UMP kinase (EC 2.7.4.22). Genes: pyrH (SANT12839_067240, A0A4D4KC19)
  UMP + ATP = UDP + ADP [RHEA:24400]

Sub-pathway: CTP from UDP
Step 2 of 2: CTP synthase (glutamine hydrolyzing) (EC 6.3.4.2). Genes: pyrG (SANT12839_026370, A0A4D4JYL0)
  UTP + L-glutamine + ATP + H2O = CTP + L-glutamate + ADP + phosphate + 2 H(+) [RHEA:26426]
  L-glutamine + H2O = L-glutamate + NH4(+) [RHEA:15889]
  UTP + NH4(+) + ATP = CTP + ADP + phosphate + 2 H(+) [RHEA:16597]

Pathway: CTP biosynthesis via de novo pathway (pyrimidine metabolism) in Streptomyces antimycoticus.
